Organism: Trochodendron aralioides
Source: MapMan bin assignment (PLAZA 5.0)

Genes assigned to this bin (3):
- TAR362G0406
- TAR371G0044
- TAR633G0650

MapMan bin: Protein homeostasis > proteolysis > cysteine-type peptidase activities > C15-class pyrrolidone-carboxylate peptidase
Identifier: 19.4.1.4
Parent bin: Protein homeostasis > proteolysis > cysteine-type peptidase activities
